# Porphyrin metabolism - Comamonas testosteroni TK102
KEGG pathway ctes00860
Organism: Comamonas testosteroni TK102 (Prokaryotes > Bacteria > Betaproteobacteria > Comamonas)
Derived from the reference map by orthology, which does not show that the pathway is active here.
Only part of this genome's gene assignments is listed here.
Class: Metabolism > Metabolism of cofactors and vitamins

## Heme biosynthesis, plants and bacteria, glutamate => heme (module M00121, complete in this genome)
Step 1: L-Glutamate => L-Glutamyl-tRNA(Glu). tRNA(Glu) + L-Glutamate + ATP <=> L-Glutamyl-tRNA(Glu) + Diphosphate + AMP (R05578, EC 6.1.1.17). Catalysed by glutamyl-tRNA synthetase: O987_08685.
Step 2: L-Glutamyl-tRNA(Glu) => (S)-4-Amino-5-oxopentanoate. L-Glutamyl-tRNA(Glu) + NADPH + H+ <=> (S)-4-Amino-5-oxopentanoate + tRNA(Glu) + NADP+ (R04109, EC 1.2.1.70). Catalysed by glutamyl-tRNA reductase: O987_04200.
Step 3: (S)-4-Amino-5-oxopentanoate => 5-Aminolevulinate. 5-Aminolevulinate <=> (S)-4-Amino-5-oxopentanoate (R02272, EC 5.4.3.8). Catalysed by glutamate-1-semialdehyde 2,1-aminomutase: O987_24220.
Step 4: 5-Aminolevulinate => Porphobilinogen. 2 5-Aminolevulinate <=> Porphobilinogen + 2 H2O (R00036, EC 4.2.1.24). Catalysed by porphobilinogen synthase: O987_01505.
Step 5: Porphobilinogen => Hydroxymethylbilane. 4 Porphobilinogen + H2O <=> Hydroxymethylbilane + 4 Ammonia (R00084, EC 2.5.1.61). Catalysed by hydroxymethylbilane synthase: O987_20905.
Step 6: Hydroxymethylbilane => Uroporphyrinogen III. Hydroxymethylbilane <=> Uroporphyrinogen III + H2O (R03165, EC 4.2.1.75). Catalysed by uroporphyrinogen-III synthase: O987_20910.
Step 7: Uroporphyrinogen III => Coproporphyrinogen III. Uroporphyrinogen III <=> Coproporphyrinogen III + 4 CO2 (R03197, EC 4.1.1.37). Catalysed by uroporphyrinogen decarboxylase: hemE (O987_02095).
Step 8: Coproporphyrinogen III => Protoporphyrinogen IX. Coproporphyrinogen III + Oxygen <=> Protoporphyrinogen IX + 2 CO2 + 2 H2O (R03220, EC 1.3.3.3). Catalysed by coproporphyrinogen III oxidase: O987_17490. Alternatively: Coproporphyrinogen III + 2 S-Adenosyl-L-methionine <=> Protoporphyrinogen IX + 2 CO2 + 2 L-Methionine + 2 5'-Deoxyadenosine (R06895, EC 1.3.98.3). Catalysed by oxygen-independent coproporphyrinogen III oxidase: O987_11360.
Step 9: Protoporphyrinogen IX => Protoporphyrin. Protoporphyrinogen IX + 3 Acceptor <=> Protoporphyrin + 3 Reduced acceptor (R12605, EC 1.3.99.-). Catalysed by protoporphyrinogen IX oxidase: O987_01510.
Step 10: Protoporphyrin => Heme. Protoporphyrin + Fe2+ <=> Heme + 2 H+ (R00310, EC 4.98.1.1). Catalysed by protoporphyrin/coproporphyrin ferrochelatase: hemH (O987_06835).

## Cobalamin biosynthesis, cobyrinate a,c-diamide => cobalamin (module M00122, complete in this genome)
Step 1: Cob(II)yrinate a,c diamide => Adenosyl cobyrinate a,c diamide. 2 ATP + 2 Cob(II)yrinate a,c diamide + [Reduced NADPH---hemoprotein reductase] <=> 2 Triphosphate + 2 Adenosyl cobyrinate a,c diamide + [Oxidized NADPH---hemoprotein reductase] (R12184, EC 2.5.1.17). Catalysed by cob(I)alamin adenosyltransferase: O987_00270; cob(I)alamin adenosyltransferase: O987_11515.
Step 2: Adenosyl cobyrinate a,c diamide => Adenosyl cobyrinate hexaamide. Adenosyl cobyrinate a,c diamide + 4 L-Glutamine + 4 ATP + 4 H2O <=> Adenosyl cobyrinate hexaamide + 4 L-Glutamate + 4 Orthophosphate + 4 ADP (R05225, EC 6.3.5.10). Catalysed by adenosylcobyric acid synthase: O987_11547.
Step 3: Adenosyl cobyrinate hexaamide => Adenosyl cobinamide. ATP + Adenosyl cobyrinate hexaamide + (R)-1-Aminopropan-2-ol <=> ADP + Orthophosphate + Adenosyl cobinamide (R07302, EC 6.3.1.10). Catalysed by adenosylcobinamide-phosphate synthase: O987_11525.
Step 4: Adenosyl cobinamide => Adenosyl cobinamide phosphate. Adenosyl cobinamide + ATP <=> Adenosyl cobinamide phosphate + ADP (R05221, EC 2.7.1.156). Catalysed by adenosylcobinamide kinase / adenosylcobinamide-phosphate guanylyltransferase: O987_11495. Alternatively: Adenosyl cobinamide + GTP <=> Adenosyl cobinamide phosphate + GDP (R06558, EC 2.7.1.156). Catalysed by adenosylcobinamide kinase / adenosylcobinamide-phosphate guanylyltransferase: O987_11495.
- Alternative to steps 3-4: Adenosyl cobyrinate hexaamide => Adenosyl cobinamide phosphate. Adenosyl cobyrinate hexaamide + D-1-Aminopropan-2-ol O-phosphate + ATP <=> Adenosyl cobinamide phosphate + ADP + Orthophosphate (R06529, EC 6.3.1.10). Catalysed by adenosylcobinamide-phosphate synthase: O987_11525.
Step 5: Adenosyl cobinamide phosphate => Adenosine-GDP-cobinamide. Adenosyl cobinamide phosphate + GTP <=> Adenosine-GDP-cobinamide + Diphosphate (R05222, EC 2.7.7.62). Catalysed by adenosylcobinamide kinase / adenosylcobinamide-phosphate guanylyltransferase: O987_11495.
Step 6: New starting compound: Dimethylbenzimidazole => N1-(5-Phospho-alpha-D-ribosyl)-5,6-dimethylbenzimidazole. Nicotinate D-ribonucleotide + Dimethylbenzimidazole <=> Nicotinate + N1-(5-Phospho-alpha-D-ribosyl)-5,6-dimethylbenzimidazole + H+ (R04148, EC 2.4.2.21). Catalysed by nicotinate-nucleotide--dimethylbenzimidazole phosphoribosyltransferase: O987_11555.
Step 7: N1-(5-Phospho-alpha-D-ribosyl)-5,6-dimethylbenzimidazole => alpha-Ribazole. N1-(5-Phospho-alpha-D-ribosyl)-5,6-dimethylbenzimidazole + H2O <=> alpha-Ribazole + Orthophosphate (R04594, EC 3.1.3.73). Catalysed by alpha-ribazole phosphatase: O987_03475.
Step 8: Adenosine-GDP-cobinamide + alpha-Ribazole => Cobamide coenzyme. Cobamide coenzyme + GMP <=> Adenosine-GDP-cobinamide + alpha-Ribazole (R05223, EC 2.7.8.26). Catalysed by adenosylcobinamide-GDP ribazoletransferase: O987_03480.

## Cobalamin biosynthesis, aerobic, uroporphyrinogen III => precorrin 2 => cobyrinate a,c-diamide (module M00925, partly present)
Step 1: Uroporphyrinogen III => Precorrin 2. 2 S-Adenosyl-L-methionine + Uroporphyrinogen III <=> 2 S-Adenosyl-L-homocysteine + Precorrin 2 (R03194, EC 2.1.1.107). Catalysed by uroporphyrin-III C-methyltransferase: O987_20915.
Step 2: Precorrin 2 => Precorrin 3A. S-Adenosyl-L-methionine + Precorrin 2 <=> S-Adenosyl-L-homocysteine + Precorrin 3A + H+ (R03948, EC 2.1.1.130). Catalysed by precorrin-2/cobalt-factor-2 C20-methyltransferase: O987_11755.
Step 3: Precorrin 3A => Precorrin 3B. Precorrin 3A + Oxygen + NADH + H+ <=> Precorrin 3B + NAD+ + H2O (R05217, EC 1.14.13.83). Catalysed by precorrin-3B synthase: O987_11765.
Step 4: Precorrin 3B => Precorrin 4. S-Adenosyl-L-methionine + Precorrin 3B <=> S-Adenosyl-L-homocysteine + Precorrin 4 (R05180, EC 2.1.1.131). Catalysed by precorrin-3B C17-methyltransferase / cobalt-factor III methyltransferase: O987_11750.
Step 5: Precorrin 4 => Precorrin 5. S-Adenosyl-L-methionine + Precorrin 4 <=> S-Adenosyl-L-homocysteine + Precorrin 5 (R05181, EC 2.1.1.133). Catalysed by precorrin-4/cobalt-precorrin-4 C11-methyltransferase: O987_11730.
Step 6: Precorrin 5 => Precorrin 6X. Precorrin 6X + Acetate + S-Adenosyl-L-homocysteine <=> Precorrin 5 + S-Adenosyl-L-methionine + H2O (R05219, EC 2.1.1.152). Catalysed by precorrin-6A synthase: O987_11725.
Step 7: Precorrin 6X => Precorrin 6Y. Precorrin 6Y + NADP+ <=> Precorrin 6X + NADPH + H+ (R05150, EC 1.3.1.54). Catalysed by precorrin-6A/cobalt-precorrin-6A reductase: O987_11745.
Step 8: Precorrin 6Y => Precorrin 8X. 2 S-Adenosyl-L-methionine + Precorrin 6Y <=> 2 S-Adenosyl-L-homocysteine + Precorrin 8X + CO2 (R05149, EC 2.1.1.132). Catalysed by precorrin-6B C5,15-methyltransferase / cobalt-precorrin-6B C5,C15-methyltransferase: O987_11740.
Step 9: Precorrin 8X <=> Hydrogenobyrinate (R05177, EC 5.4.99.61). Catalysed by precorrin-8X/cobalt-precorrin-8 methylmutase: cobH (O987_11760).
Step 10: Hydrogenobyrinate => Hydrogenobyrinate a,c diamide. Hydrogenobyrinate + 2 L-Glutamine + 2 ATP + 2 H2O <=> Hydrogenobyrinate a,c diamide + 2 Orthophosphate + 2 L-Glutamate + 2 ADP (R05224, EC 6.3.5.9). Catalysed by cobyrinic acid a,c-diamide synthase: O987_11487.
Step 11: Hydrogenobyrinate a,c diamide => Cob(II)yrinate a,c diamide. Hydrogenobyrinate a,c diamide + Cobalt ion + ATP + H2O <=> Cob(II)yrinate a,c diamide + Orthophosphate + ADP + H+ (R05227, EC 6.6.1.2). Catalysed by cobaltochelatase CobN: O987_11780; cobaltochelatase CobS: O987_23020; cobaltochelatase CobT: O987_23015.

## Cobalamin biosynthesis, anaerobic, uroporphyrinogen III => sirohydrochlorin => cobyrinate a,c-diamide (module M00924, partly present)
Step 1: Uroporphyrinogen III => Precorrin 2. Reaction R03194 (O987_20915), as in step 1 of module M00925.
Step 2: Precorrin 2 => Sirohydrochlorin. Reaction R03947.
Step 3: Sirohydrochlorin => Cobalt-sirohydrochlorin. Sirohydrochlorin + Cobalt ion <=> Cobalt-sirohydrochlorin + 2 H+ (R05807, EC 4.99.1.3). Catalysed by sirohydrochlorin cobaltochelatase: O987_17320.
Step 4: Cobalt-sirohydrochlorin => Cobalt-factor III. Cobalt-sirohydrochlorin + S-Adenosyl-L-methionine <=> Cobalt-factor III + S-Adenosyl-L-homocysteine (R05808, EC 2.1.1.151). Catalysed by precorrin-2/cobalt-factor-2 C20-methyltransferase: O987_11755.
Step 5: Cobalt-factor III => Cobalt-precorrin 4. S-Adenosyl-L-methionine + Cobalt-factor III + Reduced acceptor <=> S-Adenosyl-L-homocysteine + Cobalt-precorrin 4 + Acceptor (R11580, EC 2.1.1.272). Catalysed by precorrin-3B C17-methyltransferase / cobalt-factor III methyltransferase: O987_11750.
Step 6: Cobalt-precorrin 4 => Cobalt-precorrin 5A. Cobalt-precorrin 4 + S-Adenosyl-L-methionine <=> Cobalt-precorrin 5A + S-Adenosyl-L-homocysteine (R05810, EC 2.1.1.271). Catalysed by precorrin-4/cobalt-precorrin-4 C11-methyltransferase: O987_11730.
Step 7: Cobalt-precorrin 5A => Cobalt-precorrin 5B. Cobalt-precorrin 5A + H2O <=> Cobalt-precorrin 5B + Acetaldehyde (R07772, EC 3.7.1.12). Catalysed by cobalt-precorrin 5A hydrolase: O987_11735.
Step 8: Cobalt-precorrin 5B => Cobalt-precorrin 6. Reaction R07773.
Step 9: Cobalt-precorrin 6 => Cobalt-dihydro-precorrin 6. Cobalt-precorrin 6 + NADH + H+ <=> Cobalt-dihydro-precorrin 6 + NAD+ (R05812, EC 1.3.1.106). Catalysed by precorrin-6A/cobalt-precorrin-6A reductase: O987_11745.
Step 10: Cobalt-dihydro-precorrin 6 => Cobalt-precorrin 7. Cobalt-dihydro-precorrin 6 + S-Adenosyl-L-methionine <=> Cobalt-precorrin 7 + S-Adenosyl-L-homocysteine + CO2 (R07774, EC 2.1.1.196). Catalysed by precorrin-6B C5,15-methyltransferase / cobalt-precorrin-6B C5,C15-methyltransferase: O987_11740.
Step 11: Cobalt-precorrin 7 => Cobalt-precorrin 8. Cobalt-precorrin 7 + S-Adenosyl-L-methionine <=> Cobalt-precorrin 8 + S-Adenosyl-L-homocysteine (R07775, EC 2.1.1.289). Catalysed by precorrin-6B C5,15-methyltransferase / cobalt-precorrin-6B C5,C15-methyltransferase: O987_11740.
Step 12: Cobalt-precorrin 8 <=> Cobyrinate (R05814, EC 5.4.99.60). Catalysed by precorrin-8X/cobalt-precorrin-8 methylmutase: cobH.
Step 13: Cobyrinate => Cob(II)yrinate a,c diamide. Cobyrinate + 2 L-Glutamine + 2 ATP + 2 H2O <=> Cob(II)yrinate a,c diamide + 2 L-Glutamate + 2 ADP + 2 Orthophosphate (R05815, EC 6.3.5.11). Catalysed by cobyrinic acid a,c-diamide synthase: O987_11487.

## Further reactions
- Coproporphyrin III => Fe-coproporphyrin III. Fe-coproporphyrin III + 2 H+ <=> Coproporphyrin III + Fe2+ (R11329, EC 4.99.1.9). Catalysed by protoporphyrin/coproporphyrin ferrochelatase: hemH.
- Cob(I)yrinate a,c diamide => Adenosyl cobyrinate a,c diamide. Cob(I)yrinate a,c diamide + ATP <=> Adenosyl cobyrinate a,c diamide + Triphosphate (R05220, EC 2.5.1.17). Catalysed by cob(I)alamin adenosyltransferase: O987_00270; cob(I)alamin adenosyltransferase: O987_11515.
- Uroporphyrinogen I => Coproporphyrinogen I. Uroporphyrinogen I <=> Coproporphyrinogen I + 4 CO2 (R04972, EC 4.1.1.37). Catalysed by uroporphyrinogen decarboxylase: hemE.
- Protoporphyrin => Magnesium protoporphyrin. ATP + Protoporphyrin + Magnesium cation + H2O <=> ADP + Orthophosphate + Magnesium protoporphyrin + 2 H+ (R03877, EC 6.6.1.1). Catalysed by magnesium chelatase subunit I: O987_11775.
- Fe2+ => Fe3+. Oxygen + 4 Fe2+ + 4 H+ <=> 4 Fe3+ + 2 H2O (R00078, EC 1.16.3.1). Catalysed by bacterioferritin: O987_06450, O987_09680, O987_19940.
- Heme O => Heme A. Heme O + H2O + 2 Acceptor <=> Heme A + 2 Reduced acceptor (R07412, EC 1.17.99.9). Catalysed by heme a synthase: O987_15860.
- Heme => Biliverdin-IX-delta + Fe2+. Heme + 3 Reduced acceptor + 3 Oxygen <=> Biliverdin-IX-delta + CO + Fe2+ + 3 Acceptor + 3 H2O (R11816, EC 1.14.99.58). Catalysed by heme oxygenase (biliverdin-IX-beta and delta-forming): O987_09790; heme oxygenase (biliverdin-IX-beta and delta-forming): O987_13030.
- Heme => Biliverdin-IX-beta + Fe2+. Heme + 3 Reduced acceptor + 3 Oxygen <=> Biliverdin-IX-beta + CO + Fe2+ + 3 Acceptor + 3 H2O (R11817, EC 1.14.99.58). Catalysed by heme oxygenase (biliverdin-IX-beta and delta-forming): O987_09790; heme oxygenase (biliverdin-IX-beta and delta-forming): O987_13030.
- Cob(I)alamin => Cobamide coenzyme. ATP + Cob(I)alamin <=> Triphosphate + Cobamide coenzyme (R01492, EC 2.5.1.17). Catalysed by cob(I)alamin adenosyltransferase: O987_00270; cob(I)alamin adenosyltransferase: O987_11515.
- Cobinamide => Adenosyl cobinamide. ATP + Cobinamide <=> Triphosphate + Adenosyl cobinamide (R07268, EC 2.5.1.17). Catalysed by cob(I)alamin adenosyltransferase: O987_00270; cob(I)alamin adenosyltransferase: O987_11515.

## Modules complete in this genome
- Heme biosynthesis, plants and bacteria, glutamate => heme (M00121)
- Cobalamin biosynthesis, cobyrinate a,c-diamide => cobalamin (M00122)
